Membrane Lipid Metabolism in Pantoea rwandensis ND04
Subsystem of EMBL GEMs Pantoea rwandensis ND04, a genome-scale metabolic model of Pantoea rwandensis ND04. It holds 64 reactions and 33 genes.
The model file names no subsystems; reactions are grouped by the subsystem or pathway that their identifiers have in BiGG, VMH, KEGG or MetaCyc, so a group may be only a fragment of its pathway.

1. Acyl-CoA dehydrogenase (butanoyl-CoA), EC 1.3.99.3
   Butanoyl-CoA + FAD <-> Crotonoyl-CoA + FADH2  (cytosol)
   Genes: WP_038644420.1 or WP_038648783.1

2. 3-hydroxyacyl-CoA dehydratase (3-hydroxybutanoyl-CoA), EC 4.2.1.55
   (S)-3-Hydroxybutanoyl-CoA <-> Crotonoyl-CoA + H2O  (cytosol)
   Genes: WP_034821448.1 or WP_038643766.1 or WP_038645657.1

3. Acyl-CoA dehydrogenase (hexanoyl-CoA), EC 1.3.99.3
   FAD + Hexanoyl-CoA (n-C6:0CoA) <-> FADH2 + Trans-Hex-2-enoyl-CoA  (cytosol)
   Genes: WP_038644420.1 or WP_038648783.1

4. 3-hydroxyacyl-CoA dehydratase (3-hydroxyhexanoyl-CoA), EC 4.2.1.74
   (S)-3-Hydroxyhexanoyl-CoA <-> H2O + Trans-Hex-2-enoyl-CoA  (cytosol)
   Genes: WP_034821448.1 or WP_038643766.1 or WP_038645657.1

5. Acyl-CoA dehydrogenase (octanoyl-CoA), EC 1.3.99.3
   FAD + Octanoyl-CoA (n-C8:0CoA) <-> FADH2 + Trans-Oct-2-enoyl-CoA  (cytosol)
   Genes: WP_038644420.1 or WP_038648783.1

6. 3-hydroxyacyl-CoA dehydratase (3-hydroxyoctanoyl-CoA), EC 4.2.1.74
   (S)-3-Hydroxyoctanoyl-CoA <-> H2O + Trans-Oct-2-enoyl-CoA  (cytosol)
   Genes: WP_034821448.1 or WP_038643766.1 or WP_038645657.1

7. Acyl-CoA dehydrogenase (dodecanoyl-CoA), EC 1.3.99.3
   Dodecanoyl-CoA (n-C12:0CoA) + FAD -> Trans-Dodec-2-enoyl-CoA + FADH2  (cytosol)
   Genes: WP_038644420.1 or WP_038648783.1

8. 3-hydroxyacyl-CoA dehydratase (3-hydroxydodecanoyl-CoA), EC 4.2.1.74
   (S)-3-Hydroxydodecanoyl-CoA <-> Trans-Dodec-2-enoyl-CoA + H2O  (cytosol)
   Genes: WP_034821448.1 or WP_038643766.1 or WP_038645657.1

9. Acyl-CoA dehydrogenase (tetradecanoyl-CoA), EC 1.3.99.3
   FAD + Tetradecanoyl-CoA (n-C14:0CoA) <-> FADH2 + Trans-Tetradec-2-enoyl-CoA  (cytosol)
   Genes: WP_038644420.1 or WP_038648783.1

10. 3-cis-2-trans-enoyl-CoA isomerase, EC 5.3.3.8
   Tetradecenoyl-CoA (n-C14:1CoA) <-> Trans-Tetradec-2-enoyl-CoA  (cytosol)
   Genes: WP_034821448.1 or WP_038643766.1 or WP_038647408.1

11. 3-hydroxyacyl-CoA dehydratase (3-hydroxytetradecanoyl-CoA), EC 4.2.1.74
   (S)-3-Hydroxytetradecanoyl-CoA <-> H2O + Trans-Tetradec-2-enoyl-CoA  (cytosol)
   Genes: WP_034821448.1 or WP_038643766.1 or WP_038645657.1

12. Acyl-CoA dehydrogenase (octadecanoyl-CoA)
   FAD + Stearoyl-CoA (n-C18:0CoA) <-> FADH2 + Trans-Octadec-2-enoyl-CoA  (cytosol)
   Genes: WP_038644420.1 or WP_038648783.1

13. 3-cis-2-trans-enoyl-CoA isomerase, EC 5.3.3.8
   Octadecenoyl-CoA (n-C18:1CoA) <-> Trans-Octadec-2-enoyl-CoA  (cytosol)
   Genes: WP_034821448.1 or WP_038643766.1 or WP_038647408.1

14. 3-hydroxyacyl-CoA dehydratase (3-hydroxyoctadecanoyl-CoA), EC 4.2.1.134
   (S)-3-Hydroxyoctadecanoyl-CoA <-> H2O + Trans-Octadec-2-enoyl-CoA  (cytosol)
   Genes: WP_034821448.1 or WP_038643766.1 or WP_038645657.1

15. 3-cis-2-trans-enoyl-CoA isomerase, EC 5.3.3.8
   Hexadecenoyl-CoA (n-C16:1CoA) <-> Trans-Hexadec-2-enoyl-CoA  (cytosol)
   Genes: WP_034821448.1 or WP_038643766.1 or WP_038647408.1

16. Acyl-CoA dehydrogenase (hexadecanoyl-CoA), EC 1.3.99.3
   FAD + Palmitoyl-CoA (n-C16:0CoA) <-> FADH2 + Trans-Hexadec-2-enoyl-CoA  (cytosol)
   Genes: WP_038644420.1 or WP_038648783.1

17. 3-hydroxyacyl-CoA dehydratase (3-hydroxyhexadecanoyl-CoA), EC 4.2.1.74
   (S)-3-Hydroxyhexadecanoyl-CoA <-> H2O + Trans-Hexadec-2-enoyl-CoA  (cytosol)
   Genes: WP_034821448.1 or WP_038643766.1 or WP_038645657.1

18. Acetyl-CoA C-acetyltransferase, EC 2.3.1.9
   2 Acetyl-CoA <-> Acetoacetyl-CoA + CoA  (cytosol)
   Genes: WP_038643767.1 or WP_038645655.1

19. 3-hydroxyacyl-CoA dehydrogenase (acetoacetyl-CoA), EC 1.1.1.35
   Acetoacetyl-CoA + H+ + NADH <-> (S)-3-Hydroxybutanoyl-CoA + NAD+  (cytosol)
   Genes: WP_038643766.1 or WP_038645657.1

20. 3-hydroxyacyl-CoA dehydrogenase (acetoacetyl-CoA), EC 1.1.1.35
   (S)-3-Hydroxybutanoyl-CoA + NAD+ -> Acetoacetyl-CoA + H+ + NADH  (cytosol)
   Genes: WP_038643766.1 or WP_038645657.1 or WP_038647408.1

21. 3-ketoacyl-CoA thiolase, EC 2.3.1.9
   Acetoacetyl-CoA + CoA -> 2 Acetyl-CoA  (cytosol)
   Genes: WP_038643767.1 or WP_038645655.1

22. Acetyl-CoA C-acyltransferase (butanoyl-CoA) (r), EC 2.3.1.9
   Acetyl-CoA + Butanoyl-CoA <-> 3-Oxohexanoyl-CoA + CoA  (cytosol)
   Genes: WP_038643767.1 or WP_038645655.1

23. 3-hydroxyacyl-CoA dehydrogenase (3-oxohexanoyl-CoA), EC 1.1.1.35
   3-Oxohexanoyl-CoA + H+ + NADH <-> (S)-3-Hydroxyhexanoyl-CoA + NAD+  (cytosol)
   Genes: WP_038643766.1 or WP_038645657.1

24. 3-hydroxyacyl-CoA dehydrogenase (3-oxohexanoyl-CoA), EC 1.1.1.35
   (S)-3-Hydroxyhexanoyl-CoA + NAD+ -> 3-Oxohexanoyl-CoA + H+ + NADH  (cytosol)
   Genes: WP_038643766.1 or WP_038645657.1 or WP_038647408.1

25. Acetyl-CoA C-acyltransferase (hexanoyl-CoA) (r), EC 2.3.1.9
   Acetyl-CoA + Hexanoyl-CoA (n-C6:0CoA) <-> 3-Oxooctanoyl-CoA + CoA  (cytosol)
   Genes: WP_038643767.1 or WP_038645655.1

26. 3-hydroxyacyl-CoA dehydrogenase (3-oxooctanoyl-CoA), EC 1.1.1.35
   3-Oxooctanoyl-CoA + H+ + NADH <-> (S)-3-Hydroxyoctanoyl-CoA + NAD+  (cytosol)
   Genes: WP_038643766.1 or WP_038645657.1

27. 3-hydroxyacyl-CoA dehydrogenase (3-oxooctanoyl-CoA), EC 1.1.1.35
   (S)-3-Hydroxyoctanoyl-CoA + NAD+ -> 3-Oxooctanoyl-CoA + H+ + NADH  (cytosol)
   Genes: WP_038643766.1 or WP_038645657.1 or WP_038647408.1

28. Acetyl-CoA C-acyltransferase (octanoyl-CoA) (r), EC 2.3.1.9
   Acetyl-CoA + Octanoyl-CoA (n-C8:0CoA) <-> 3-Oxodecanoyl-CoA + CoA  (cytosol)
   Genes: WP_038643767.1 or WP_038645655.1

29. 3-hydroxyacyl-CoA dehydrogenase (3-oxodecanoyl-CoA), EC 1.1.1.35
   3-Oxodecanoyl-CoA + H+ + NADH <-> (S)-3-Hydroxydecanoyl-CoA + NAD+  (cytosol)
   Genes: WP_038643766.1 or WP_038645657.1

30. 3-hydroxyacyl-CoA dehydratase (3-hydroxydecanoyl-CoA), EC 4.2.1.74
   (S)-3-Hydroxydecanoyl-CoA <-> Trans-Dec-2-enoyl-CoA + H2O  (cytosol)
   Genes: WP_034821448.1 or WP_038643766.1 or WP_038645657.1

31. Acyl-CoA dehydrogenase (decanoyl-CoA), EC 1.3.99.3
   Decanoyl-CoA (n-C10:0CoA) + FAD <-> Trans-Dec-2-enoyl-CoA + FADH2  (cytosol)
   Genes: WP_038644420.1 or WP_038648783.1

32. 3-hydroxyacyl-CoA dehydrogenase (3-oxodecanoyl-CoA), EC 1.1.1.35
   (S)-3-Hydroxydecanoyl-CoA + NAD+ -> 3-Oxodecanoyl-CoA + H+ + NADH  (cytosol)
   Genes: WP_038643766.1 or WP_038645657.1 or WP_038647408.1

33. Acetyl-CoA C-acyltransferase (dodecanoyl-CoA) (r), EC 2.3.1.9
   Acetyl-CoA + Dodecanoyl-CoA (n-C12:0CoA) <-> 3-Oxotetradecanoyl-CoA + CoA  (cytosol)
   Genes: WP_038643767.1 or WP_038645655.1

34. 3-hydroxyacyl-CoA dehydrogenase (3-oxotetradecanoyl-CoA), EC 1.1.1.35
   3-Oxotetradecanoyl-CoA + H+ + NADH <-> (S)-3-Hydroxytetradecanoyl-CoA + NAD+  (cytosol)
   Genes: WP_038643766.1 or WP_038645657.1

35. 3-hydroxyacyl-CoA dehydrogenase (3-oxotetradecanoyl-CoA), EC 1.1.1.35
   (S)-3-Hydroxytetradecanoyl-CoA + NAD+ -> 3-Oxotetradecanoyl-CoA + H+ + NADH  (cytosol)
   Genes: WP_038643766.1 or WP_038645657.1 or WP_038647408.1

36. Acetyl-CoA C-acyltransferase (tetradecanoyl-CoA) (r), EC 2.3.1.9
   Acetyl-CoA + Tetradecanoyl-CoA (n-C14:0CoA) <-> 3-Oxohexadecanoyl-CoA + CoA  (cytosol)
   Genes: WP_038643767.1 or WP_038645655.1

37. 3-hydroxyacyl-CoA dehydrogenase (3-oxohexadecanoyl-CoA), EC 1.1.1.35
   3-Oxohexadecanoyl-CoA + H+ + NADH <-> (S)-3-Hydroxyhexadecanoyl-CoA + NAD+  (cytosol)
   Genes: WP_038643766.1 or WP_038645657.1

38. 3-hydroxyacyl-CoA dehydrogenase (3-oxohexadecanoyl-CoA), EC 1.1.1.35
   (S)-3-Hydroxyhexadecanoyl-CoA + NAD+ -> 3-Oxohexadecanoyl-CoA + H+ + NADH  (cytosol)
   Genes: WP_038643766.1 or WP_038645657.1 or WP_038647408.1

39. Acetyl-CoA acyltransferase (hexadecanoyl-CoA), (r)
   3-Oxooctadecanoyl-CoA + CoA <-> Acetyl-CoA + Palmitoyl-CoA (n-C16:0CoA)  (cytosol)
   Genes: WP_038643767.1 or WP_038645655.1

40. Acetyl-CoA carboxylase, EC 6.4.1.2
   Acetyl-CoA + ATP + Bicarbonate -> ADP + H+ + Malonyl-CoA + Phosphate  (cytosol)
   Genes: WP_034825118.1 and WP_034829454.1 and WP_034830260.1 and WP_038644359.1

41. Malonyl-CoA-ACP transacylase, EC 2.3.1.86
   Acyl carrier protein + Malonyl-CoA <-> CoA + Malonyl-[acyl-carrier protein]  (cytosol)
   Genes: WP_038647598.1 or (WP_007885774.1 and WP_038647598.1)

42. Fatty acid biosynthesis (n-C12:0)
   Acetoacetyl-ACP + 14 H+ + 4 Malonyl-[acyl-carrier protein] + 10 NADPH -> 4 Acyl carrier protein + 4 CO2 + Dodecanoyl-ACP (n-C12:0ACP) + 5 H2O + 10 NADP+  (cytosol)
   Genes: (WP_007892455.1 and WP_013507953.1 and WP_034830697.1 and WP_034830699.1) or (WP_007892455.1 and WP_013507953.1 and WP_034830697.1 and WP_038645675.1) or (WP_007892455.1 and WP_034820448.1 and WP_034830697.1 and WP_034830699.1) or (WP_007892455.1 and WP_034820448.1 and WP_034830697.1 and WP_038645675.1)

43. Acetyl-CoA ACP transacylase, EC 2.3.1.86
   Acyl carrier protein + Acetyl-CoA <-> Acetyl-ACP + CoA  (cytosol)
   Genes: WP_038644832.1 or WP_038647600.1 or WP_038647663.1 or WP_038647669.1 or (WP_007885774.1 and WP_038647600.1)

44. Beta-ketoacyl-ACP synthase, EC 2.3.1.86
   Acetyl-ACP + H+ + Malonyl-[acyl-carrier protein] -> Acyl carrier protein + Acetoacetyl-ACP + CO2  (cytosol)
   Genes: WP_034830699.1 or WP_038644832.1 or WP_038645675.1 or WP_038647663.1 or WP_038647669.1

45. Fatty acid biosynthesis (n-C14:0)
   Acetoacetyl-ACP + 17 H+ + 5 Malonyl-[acyl-carrier protein] + 12 NADPH -> 5 Acyl carrier protein + 5 CO2 + 6 H2O + Myristoyl-ACP (n-C14:0ACP) + 12 NADP+  (cytosol)
   Genes: (WP_007892455.1 and WP_013507953.1 and WP_034830697.1 and WP_034830699.1) or (WP_007892455.1 and WP_013507953.1 and WP_034830697.1 and WP_038645675.1) or (WP_007892455.1 and WP_034820448.1 and WP_034830697.1 and WP_034830699.1) or (WP_007892455.1 and WP_034820448.1 and WP_034830697.1 and WP_038645675.1)

46. Phosphatidic acid synthase (Ecoli)
   Glycerol 3-phosphate + 0.14 Cis-hexadec-9-enoyl-[acyl-carrier protein] (n-C16:1) + 0.04 Myristoyl-ACP (n-C14:0ACP) + Cis-octadec-11-enoyl-[acyl-carrier protein] (n-C18:1) + 0.72 Palmitoyl-ACP (n-C16:0ACP) + 0.1 Cis-tetradec-7-enoyl-[acyl-carrier protein] (n-C14:1) -> 2 Acyl carrier protein + 0.02 Phosphatidate (E.coli)  (cytosol)
   Genes: WP_038643642.1 and WP_038644701.1

47. CDP-Diacylglycerol synthetase (Ecoli)
   CTP + H+ + 0.02 Phosphatidate (E.coli) <-> Diphosphate + 0.02 CDPdiacylglycerol (E coli)  (cytosol)
   Genes: WP_038648924.1

48. CDP-Diacylglycerol pyrophostatase (Ecoli)
   H2O + 0.02 CDPdiacylglycerol (E coli) -> CMP + 2 H+ + 0.02 Phosphatidate (E.coli)  (cytosol)
   Genes: WP_038644075.1

49. Phosphatidylglycerol synthase (Ecoli)
   Glycerol 3-phosphate + 0.02 CDPdiacylglycerol (E coli) <-> CMP + H+ + 0.02 Phosphatidylglycerophosphate (Ecoli)  (cytosol)
   Genes: WP_034820295.1

50. Phosphatidylglycerol phosphate phosphatase (Ecoli), EC 3.1.3.27
   H2O + 0.02 Phosphatidylglycerophosphate (Ecoli) -> Phosphate + 0.02 Phosphatidylglycerol (Ecoli)  (cytosol)
   Genes: WP_038646697.1 or WP_038648594.1

51. Phosphatidylserine syntase (Ecoli)
   L-Serine + 0.02 CDPdiacylglycerol (E coli) <-> CMP + H+ + 0.02 Phosphatidylserine (Ecoli)  (cytosol)
   Genes: WP_038645259.1

52. Phosphatidylserine decarboxylase (Ecoli), EC 4.1.1.65
   H+ + 0.02 Phosphatidylserine (Ecoli) -> CO2 + 0.02 Phosphatidylethanolamine (ecoli)  (cytosol)
   Genes: WP_038644387.1

53. Fatty acid biosynthesis (n-C14:1)
   Acetoacetyl-ACP + 16 H+ + 5 Malonyl-[acyl-carrier protein] + 11 NADPH -> 5 Acyl carrier protein + 5 CO2 + 6 H2O + 11 NADP+ + Cis-tetradec-7-enoyl-[acyl-carrier protein] (n-C14:1)  (cytosol)
   Genes: WP_007892455.1 and WP_013507953.1 and WP_034820448.1 and WP_034830697.1 and WP_038645675.1

54. Fatty acid biosynthesis (n-C16:0)
   Acetoacetyl-ACP + 20 H+ + 6 Malonyl-[acyl-carrier protein] + 14 NADPH -> 6 Acyl carrier protein + 6 CO2 + 7 H2O + 14 NADP+ + Palmitoyl-ACP (n-C16:0ACP)  (cytosol)
   Genes: (WP_007892455.1 and WP_013507953.1 and WP_034830697.1 and WP_034830699.1) or (WP_007892455.1 and WP_013507953.1 and WP_034830697.1 and WP_038645675.1) or (WP_007892455.1 and WP_034820448.1 and WP_034830697.1 and WP_034830699.1) or (WP_007892455.1 and WP_034820448.1 and WP_034830697.1 and WP_038645675.1)

55. Fatty acid biosynthesis (n-C16:1)
   Acetoacetyl-ACP + 19 H+ + 6 Malonyl-[acyl-carrier protein] + 13 NADPH -> 6 Acyl carrier protein + 6 CO2 + 7 H2O + Cis-hexadec-9-enoyl-[acyl-carrier protein] (n-C16:1) + 13 NADP+  (cytosol)
   Genes: WP_007892455.1 and WP_013507953.1 and WP_034820448.1 and WP_034830697.1 and WP_038645675.1

56. Fatty acid biosynthesis (n-C18:1)
   Acetoacetyl-ACP + 22 H+ + 7 Malonyl-[acyl-carrier protein] + 15 NADPH -> 7 Acyl carrier protein + 7 CO2 + 8 H2O + 15 NADP+ + Cis-octadec-11-enoyl-[acyl-carrier protein] (n-C18:1)  (cytosol)
   Genes: WP_007892455.1 and WP_013507953.1 and WP_034820448.1 and WP_034830697.1 and WP_034830699.1 and WP_038645675.1

57. 3-hydroxy-myristoyl-ACP synthesis
   Dodecanoyl-ACP (n-C12:0ACP) + 2 H+ + Malonyl-[acyl-carrier protein] + NADPH -> (R)-3-Hydroxytetradecanoyl-[acyl-carrier protein] + Acyl carrier protein + CO2 + NADP+  (cytosol)
   Genes: (WP_034830697.1 and WP_034830699.1) or (WP_034830697.1 and WP_038645675.1)

58. Beta-ketoacyl-ACP synthase (2), EC 2.3.1.180
   Acetyl-CoA + H+ + Malonyl-[acyl-carrier protein] -> Acetoacetyl-ACP + CO2 + CoA  (cytosol)
   Genes: WP_038644832.1 or WP_038647600.1

59. Malonyl-ACP decarboxylase, EC 4.1.1.87
   H+ + Malonyl-[acyl-carrier protein] -> Acetyl-ACP + CO2  (cytosol)
   Genes: WP_038644832.1 or WP_038645675.1 or WP_038647663.1

60. Acetyl-CoA C-acyltransferase (decanoyl-CoA) (r), EC 2.3.1.9
   3-Oxododecanoyl-CoA + CoA -> Acetyl-CoA + Decanoyl-CoA (n-C10:0CoA)  (cytosol)
   Genes: WP_038643767.1 or WP_038645655.1

61. 3-hydroxyacyl-CoA dehydrogenase (3-oxododecanoyl-CoA), EC 1.1.1.35
   3-Oxododecanoyl-CoA + H+ + NADH <-> (S)-3-Hydroxydodecanoyl-CoA + NAD+  (cytosol)
   Genes: WP_038643766.1 or WP_038645657.1

62. 3-hydroxyacyl-CoA dehydrogenase (3-oxododecanoyl-CoA), EC 1.1.1.35
   (S)-3-Hydroxydodecanoyl-CoA + NAD+ -> 3-Oxododecanoyl-CoA + H+ + NADH  (cytosol)
   Genes: WP_038643766.1 or WP_038645657.1 or WP_038647408.1

63. 3-hydroxyacyl-CoA dehydrogenase (3-oxooctadecanoyl-CoA), peroxisomal, EC 1.1.1.35
   3-Oxooctadecanoyl-CoA + H+ + NADH <-> (S)-3-Hydroxyoctadecanoyl-CoA + NAD+  (cytosol)
   Genes: WP_038643766.1 or WP_038645657.1

64. 3-hydroxyacyl-CoA dehydrogenase (3-oxooctadecanoyl-CoA), EC 1.1.1.35
   (S)-3-Hydroxyoctadecanoyl-CoA + NAD+ -> 3-Oxooctadecanoyl-CoA + H+ + NADH  (cytosol)
   Genes: WP_038643766.1 or WP_038645657.1 or WP_038647408.1

Genes: WP_038643767.1, WP_038645655.1, WP_034825118.1, WP_034829454.1, WP_034830260.1, WP_038644359.1, WP_038644420.1, WP_038648783.1, WP_038644832.1, WP_038647600.1, WP_038647663.1, WP_038647669.1, WP_007885774.1, WP_007892455.1, WP_013507953.1, WP_034830697.1, WP_034830699.1, WP_038645675.1, WP_034820448.1, WP_038644075.1, WP_034821448.1, WP_038643766.1, WP_038647408.1, WP_038648924.1, WP_038645657.1, WP_038647598.1, WP_038643642.1, WP_038644701.1, WP_038646697.1, WP_038648594.1, WP_034820295.1, WP_038644387.1, WP_038645259.1